Gluconeogenesis in Gardnerella greenwoodii

Class: Carbohydrate biosynthesis. Proteins placed by automatic annotation (unreviewed entries).

Member: glucose-6-phosphate isomerase (EC 5.3.1.9). Genes: pgi (CJ216_01015, A0A2N6RX84)
  alpha-D-glucose 6-phosphate = beta-D-fructose 6-phosphate [RHEA:11816]
Member: triose-phosphate isomerase (EC 5.3.1.1). Genes: tpiA (CJ216_01480, A0A2N6RXG4)
  D-glyceraldehyde 3-phosphate = dihydroxyacetone phosphate [RHEA:18585]
